Agathobacter rectalis M104/1
============================

Carbohydrate-active enzymes of this genome, by CAZy family (locus or protein name [GenBank protein]).
Taxonomy ID: 657317
Lineage: cellular organisms; Bacteria; Bacillati; Bacillota; Clostridia; Lachnospirales; Lachnospiraceae; Agathobacter; Agathobacter rectalis
Glycoside Hydrolases (GH) in 50 proteins; GlycosylTransferases (GT) in 33 proteins; Carbohydrate Esterases (CE) in 4 proteins; Carbohydrate-Binding Modules (CBM) in 14 proteins

GH1 (1): ERE_29990 [CBK94796.1]
GH2 (4): ERE_17840 [CBK93718.1]; ERE_31830 [CBK94949.1]; ERE_31690 [CBK94938.1]; ERE_00680 [CBK92219.1]
GH3 (3): ERE_09520 [CBK92996.1]; ERE_20710 [CBK93968.1]; ERE_09080 [CBK92955.1]
GH5 (1): ERE_23730 [CBK94241.1]
GH8 (1): ERE_20750 [CBK93972.1]
GH13 (6): ERE_30060 [CBK94803.1]; ERE_22030 [CBK94089.1]; ERE_24130 [CBK94279.1]; ERE_20990 [CBK93995.1]; ERE_22040 [CBK94090.1]; ERE_24700 [CBK94328.1]
GH16 (1): ERE_09500 (fragment) [CBK92994.1]
GH18 (1): ERE_01880 [CBK92324.1]
GH23 (1): ERE_16300 [CBK93583.1]
GH25 (1): ERE_14340 [CBK93417.1]
GH31 (2): ERE_24580 [CBK94317.1]; ERE_24570 [CBK94316.1]
GH32 (2): ERE_04650 [CBK92563.1]; ERE_03890 [CBK92492.1]
GH36 (1): ERE_24710 [CBK94329.1]
GH42 (2): ERE_07190 [CBK92788.1]; ERE_18420 [CBK93767.1]
GH43+CBM91 (2): ERE_20730 [CBK93970.1]; ERE_08480 [CBK92901.1]
GH51 (1): ERE_07200 [CBK92789.1]
GH53 (2): ERE_17830 [CBK93717.1]; ERE_21070 [CBK94002.1]
GH73 (1): ERE_05990 [CBK92679.1]
GH77 (1): ERE_28420 [CBK94656.1]
GH94 (3): ERE_20490 [CBK93948.1]; ERE_09480 [CBK92992.1]; ERE_09490 [CBK92993.1]
GH112 (1): ERE_03140 [CBK92425.1]
GH115 (1): ERE_09700 [CBK93013.1]
GH136 (1): ERE_09580 [CBK93002.1]
GH172 (2): ERE_00380 [CBK92193.1]; ERE_19410 [CBK93856.1]
GH190 (1): ERE_18480 [CBK93771.1]
GT2 (12): ERE_20860 [CBK93982.1]; ERE_09150 [CBK92962.1]; ERE_08680 [CBK92921.1]; ERE_09030 [CBK92951.1]; ERE_09130 [CBK92960.1]; ERE_09140 [CBK92961.1]; ERE_12760 [CBK93274.1]; ERE_05770 [CBK92664.1]; ERE_08890 [CBK92938.1]; ERE_11120 [CBK93132.1]; ERE_11160 [CBK93134.1]; ERE_11180 [CBK93136.1]
GT2+GT2 (1): ERE_08850 [CBK92935.1]
GT2+GT8 (1): ERE_07940 [CBK92852.1]
GT4 (3): ERE_07800 [CBK92844.1]; ERE_05760 [CBK92663.1]; ERE_07920 [CBK92850.1]
GT5 (2): ERE_32370 [CBK94995.1]; ERE_31440 [CBK94915.1]
GT8 (2): ERE_07790 [CBK92843.1]; ERE_07930 [CBK92851.1]
GT28 (1): ERE_02110 [CBK92342.1]
GT35 (2): ERE_06940 [CBK92768.1]; ERE_20620 [CBK93960.1]
GT51 (2): ERE_22840 [CBK94162.1]; ERE_13410 [CBK93334.1]
GT113 (2): ERE_07900 [CBK92848.1]; ERE_07890 [CBK92847.1]
GT119 (2): ERE_27420 [CBK94570.1]; ERE_26670 [CBK94505.1]
GT125 (2): ERE_08920 [CBK92940.1]; ERE_11170 [CBK93135.1]
CE4 (3): ERE_27750 [CBK94596.1]; ERE_08580 [CBK92911.1]; ERE_06630 [CBK92741.1]
CE9 (1): ERE_10640 [CBK93098.1]
CBM2+CBM2 (1): ERE_12690 [CBK93270.1]
CBM13+CBM13 (1): ERE_10990 [CBK93124.1]
CBM34+GH13 (2): ERE_14300 [CBK93414.1]; ERE_28930 [CBK94700.1]
CBM48+GH13 (4): ERE_11570 [CBK93170.1]; ERE_28220 [CBK94637.1]; ERE_01850 [CBK92321.1]; ERE_28440 [CBK94658.1]
CBM82+CBM26+CBM26+CBM41+CBM83+GH13 (1): ERE_20420 [CBK93942.1]